Hexose metabolism in Streptomyces swartbergensis

Class: Carbohydrate metabolism. Proteins placed by automatic annotation (unreviewed entries).

Member: aldose 1-epimerase (EC 5.1.3.3). Genes: CA983_24860 (A0A243RZF6)
  alpha-D-glucose = beta-D-glucose [RHEA:10264]
